MapMan bin: Carbohydrate metabolism > mannose metabolism > phosphomannomutase
Species: Olea europaea
Database: MapMan bin assignment (PLAZA 5.0)
Identifier: 3.6.2
Parent bin: Carbohydrate metabolism > mannose metabolism

Genes assigned to this bin (2):
- Oeu031346.1
- Oeu063595.1
